Metabolic network seed_Seed243277_1 of Vibrio cholerae serotype O1 (strain ATCC 39315 / El Tor Inaba N16961): one group of reactions.

- 2-Octaprenyl-3-methyl-6-methoxy-1,4-benzoquinone ,NADPH2:oxygen oxidoreductase (rxn04139): NADPH + 2-methoxy-5-methyl-6-all-trans-octaprenyl-1,4-benzoquinone + O2 => 3-demethylubiquinol-8 + NADP(+) + H2O [cytoplasm]. Genes: peg.2444
- L-phenylalanine,tetrahydrobiopterin:oxygen oxidoreductase(4-hydroxylating) (rxn04989): (6R)-L-erythro-5,6,7,8-tetrahydrobiopterin + O2 + L-phenylalanine => L-tyrosine + (4aS,6R)-4a-hydroxy-L-erythro-5,6,7,8-tetrahydrobiopterin [cytoplasm]. Genes: peg.3961
- L-Phenylalanine,tetrahydrobiopterin:oxygen oxidoreductase (4-hydroxylating) (rxn01315): (6R)-L-erythro-5,6,7,8-tetrahydrobiopterin + O2 + L-phenylalanine => L-tyrosine + (6R)-L-erythro-6,7-dihydrobiopterin + H2O [cytoplasm]. Genes: peg.3961
- nitric oxide, NAD(P)H2:oxygen oxidoreductase (rxn03990): 2 nitric oxide + NADH + 2 O2 <=> NAD(+) + H(+) + 2 nitrate [cytoplasm]. Genes: peg.2924
- nitric oxide, NADPH2:oxygen oxidoreductase (rxn03991): 2 nitric oxide + NADPH + 2 O2 <=> NADP(+) + H(+) + 2 nitrate [cytoplasm]. Genes: peg.2924
- R04987 (rxn03394): 2-all-trans-octaprenylphenol + NADPH + H(+) + O2 => 3-(all-trans-octaprenyl)benzene-1,2-diol + NADP(+) + H2O [cytoplasm]. Genes: peg.85

Group: Oxidoreductases: acting on paired donors, with incorporation or reduction of molecular oxygen. The oxygen incorporated need not be derived from O2 (EC 1.14)
